Tetrahydrofolate interconversion in Candidatus Accumulibacter aalborgensis

Class: One-carbon metabolism. Proteins placed by automatic annotation (unreviewed entries).

Member: glycine hydroxymethyltransferase (EC 2.1.2.1). Genes: glyA (ACCAA_50017, A0A1A8XRK8)
  (6R)-5,10-methylene-5,6,7,8-tetrahydrofolate + glycine + H2O = (6S)-5,6,7,8-tetrahydrofolate + L-serine [RHEA:15481]
Member: methylenetetrahydrofolate reductase (NADH) (EC 1.5.1.54); methylenetetrahydrofolate reductase [NAD(P)H] (EC 1.5.1.20). Genes: metF (ACCAA_660061, A0A1A8XWJ8)
  (6S)-5-methyl-5,6,7,8-tetrahydrofolate + NAD(+) = (6R)-5,10-methylene-5,6,7,8-tetrahydrofolate + NADH + H(+) [RHEA:19821]
Member: methenyltetrahydrofolate cyclohydrolase (EC 3.5.4.9); methylenetetrahydrofolate dehydrogenase (NADP(+)) (EC 1.5.1.5). Genes: folD (ACCAA_560024, A0A1A8XTB6)
  (6R)-5,10-methenyltetrahydrofolate + H2O = (6R)-10-formyltetrahydrofolate + H(+) [RHEA:23700]
  (6R)-5,10-methylene-5,6,7,8-tetrahydrofolate + NADP(+) = (6R)-5,10-methenyltetrahydrofolate + NADPH [RHEA:22812]
